RNA processing > RNA modification > rRNA/tRNA methylation > TRM11-TRM112 tRNA guanosine-methyltransferase complex > TRM11 component
Galdieria sulphuraria, MapMan bin assignment (Mercator4 X4, Ensembl Plants 39)

Identifier: 16.7.7.10.1
Parent bin: RNA processing > RNA modification > rRNA/tRNA methylation > TRM11-TRM112 tRNA guanosine-methyltransferase complex

Genes assigned to this bin (1):
- Gasu_11200 (methyltransferase/ nucleic acid binding protein)
